Glycogen biosynthesis in Flavivirga eckloniae

Class: Glycan biosynthesis. Proteins placed by automatic annotation (unreviewed entries).

Member: starch synthase (EC 2.4.1.21). Genes: glgA (C1H87_12575, A0A2K9PSI2)
  [(1->4)-alpha-D-glucosyl](n) + ADP-alpha-D-glucose = [(1->4)-alpha-D-glucosyl](n+1) + ADP + H(+) [RHEA:18189]
Other members. Genes: glgB (C1H87_12565, A0A2K9PR29)
